Organism: Mus musculus
Source: Rat Genome Database disease ontology annotations
Evidence codes: ISO sequence orthology

Genes annotated directly (1):
- Nkx2-5 (NK2 homeobox 5): ISO from ClinVar PMID:10587520

Disease: Atrial Septal Defect with Atrioventricular Conduction Defects
Identifier: DOID:9006886
Synonyms: ASD with Atrioventricular Conduction Defects
Parent terms: is a atrial heart septal defect; is a Heart Block
Child terms with annotated genes: atrial heart septal defect 7 (1)
